Organism: Faecalibacter macacae. Proteins placed by automatic annotation (unreviewed entries).

Member: tRNA (guanine(46)-N(7))-methyltransferase (EC 2.1.1.33). Genes: trmB (EAH69_12570, A0A3L9M658)
  guanosine(46) in tRNA + S-adenosyl-L-methionine = N(7)-methylguanosine(46) in tRNA + S-adenosyl-L-homocysteine [RHEA:42708]

Pathway: N(7)-methylguanine-tRNA biosynthesis (trna modification) in Faecalibacter macacae.
